Pathway: Butanoate metabolism - Methanimicrococcus hongohii
KEGG pathway mehf00650
Organism: Methanimicrococcus hongohii (Prokaryotes > Archaea > Methanobacteriota > Methanimicrococcus)
Projected from a reference pathway through KEGG orthologs, so not all of it need apply to this organism.
Only part of this genome's gene assignments is listed here.
Class: Metabolism > Carbohydrate metabolism

Reactions
Acetyl-CoA <=> Acetoacetyl-CoA. 2 Acetyl-CoA <=> CoA + Acetoacetyl-CoA (R00238, EC 2.3.1.9). Catalysed by acetyl-CoA C-acetyltransferase: MmiHf6_16260.
Acetoacetyl-CoA + Acetyl-CoA => (S)-3-Hydroxy-3-methylglutaryl-CoA. (S)-3-Hydroxy-3-methylglutaryl-CoA + CoA <=> Acetyl-CoA + H2O + Acetoacetyl-CoA (R01978, EC 2.3.3.10). Catalysed by hydroxymethylglutaryl-CoA synthase: mvaS (MmiHf6_16250).
Succinate semialdehyde => Succinate. Succinate semialdehyde + NAD+ + H2O <=> Succinate + NADH + H+ (R00713, EC 1.2.1.16). Catalysed by succinate-semialdehyde dehydrogenase / glutarate-semialdehyde dehydrogenase: betB (MmiHf6_03480).
Succinate semialdehyde => Succinate. Succinate semialdehyde + NADP+ + H2O <=> Succinate + NADPH + H+ (R00714, EC 1.2.1.16, 1.2.1.79). Catalysed by succinate-semialdehyde dehydrogenase / glutarate-semialdehyde dehydrogenase: betB.
Acetone <=> Propan-2-ol. Acetone + NADPH + H+ <=> Propan-2-ol + NADP+ (R01550, EC 1.1.1.80). Catalysed by isopropanol dehydrogenase (NADP+): adh_1 (MmiHf6_01920), adh_2 (MmiHf6_11290).
Pyruvate => (S)-2-Acetolactate. (S)-2-Acetolactate + CO2 <=> 2 Pyruvate (R00226, EC 2.2.1.6). Catalysed by acetolactate synthase I/II/III large subunit: ilvB (MmiHf6_16720); acetolactate synthase I/III small subunit: ilvH (MmiHf6_16730).
Pyruvate => Acetyl-CoA. 2 Reduced ferredoxin + Acetyl-CoA + CO2 + 2 H+ <=> 2 Oxidized ferredoxin + Pyruvate + CoA (R01196, EC 1.2.7.1). Catalysed by pyruvate ferredoxin oxidoreductase alpha subunit: padG (MmiHf6_12840); pyruvate ferredoxin oxidoreductase beta subunit: MmiHf6_12830; pyruvate ferredoxin oxidoreductase delta subunit: porD (MmiHf6_12850); pyruvate ferredoxin oxidoreductase gamma subunit: padE (MmiHf6_12860).
